One subsystem of EMBL GEMs Campylobacter mucosalis DSM 21682, a genome-scale metabolic model of Campylobacter mucosalis DSM 21682: 18 reactions and 12 genes.
The model file names no subsystems; reactions are grouped by the subsystem or pathway that their identifiers have in BiGG, VMH, KEGG or MetaCyc, so a group may be only a fragment of its pathway.

1. 4-aminobutyrate transaminase, EC 2.6.1.19
   4-Aminobutanoate + 2-Oxoglutarate → L-Glutamate + Succinic semialdehyde  (cytosol)
   Genes: WP_034967353.1

2. N-acetylglutamate synthase, EC 2.3.1.1
   Acetyl-CoA + L-Glutamate → N-Acetyl-L-glutamate + CoA + H+  (cytosol)
   Genes: WP_034966722.1 or WP_034968083.1

3. Acetylglutamate kinase, EC 2.7.2.8
   N-Acetyl-L-glutamate + ATP → N-Acetyl-L-glutamyl 5-phosphate + ADP  (cytosol)
   Genes: WP_034967431.1

4. N-acetyl-g-glutamyl-phosphate reductase, EC 1.2.1.38
   N-Acetyl-L-glutamate 5-semialdehyde + NADP+ + Phosphate ⇌ N-Acetyl-L-glutamyl 5-phosphate + H+ + NADPH  (cytosol)
   Genes: WP_034968895.1

5. Acetylornithine transaminase, EC 2.6.1.11
   N2-Acetyl-L-ornithine + 2-Oxoglutarate ⇌ N-Acetyl-L-glutamate 5-semialdehyde + L-Glutamate  (cytosol)
   Genes: WP_034967353.1

6. Glutamate 5-kinase, EC 2.7.2.11
   ATP + L-Glutamate → ADP + L-Glutamate 5-phosphate  (cytosol)

7. Glutamate-5-semialdehyde dehydrogenase, EC 1.2.1.41
   L-Glutamate 5-phosphate + H+ + NADPH → L-Glutamate 5-semialdehyde + NADP+ + Phosphate  (cytosol)
   Genes: WP_034970549.1

8. L-glutamate 5-semialdehyde dehydratase (spontaneous)
   L-Glutamate 5-semialdehyde → 1-Pyrroline-5-carboxylate + H+ + H2O  (cytosol)
   Genes: none (spontaneous)

9. Pyrroline-5-carboxylate reductase, EC 1.5.1.2
   1-Pyrroline-5-carboxylate + 2 H+ + NADPH → NADP+ + L-Proline  (cytosol)
   Genes: WP_034970547.1

10. Pyrroline-5-carboxylate reductase(nadh), EC 1.5.99.8
   1-Pyrroline-5-carboxylate + 2 H+ + NADH → NAD+ + L-Proline  (cytosol)
   Genes: WP_034970547.1

11. Acetylornithine deacetylase, EC 3.5.1.16
   N2-Acetyl-L-ornithine + H2O → Acetate + Ornithine  (cytosol)

12. Ornithine carbamoyltransferase, EC 2.1.3.3
   Carbamoyl phosphate + Ornithine ⇌ L-Citrulline + H+ + Phosphate  (cytosol)
   Genes: WP_034967843.1

13. Argininosuccinate synthase, EC 6.3.4.5
   L-Aspartate + ATP + L-Citrulline → AMP + N(omega)-(L-Arginino)succinate + H+ + Diphosphate  (cytosol)
   Genes: WP_034970418.1

14. Argininosuccinate lyase, EC 4.3.2.1
   N(omega)-(L-Arginino)succinate ⇌ L-Arginine + Fumarate  (cytosol)
   Genes: WP_034969661.1

15. Arginine decarboxylase, EC 4.1.1.19
   L-Arginine + H+ → Agmatine + CO2  (cytosol)
   Genes: WP_082198617.1

16. Ornithine transaminase, EC 2.6.1.13
   2-Oxoglutarate + Ornithine → L-Glutamate + L-Glutamate 5-semialdehyde  (cytosol)
   Genes: WP_034967353.1

17. Glutathionylspermidine amidase, EC 3.5.1.-, 3.5.1.78
   Glutathionylspermidine + H2O → Reduced glutathione + Spermidine  (cytosol)
   Genes: WP_034968867.1

18. Glutathionylspermidine synthetase, EC 6.3.1.8, 6.3.1.9
   ATP + Reduced glutathione + Spermidine → ADP + Glutathionylspermidine + H+ + Phosphate  (cytosol)
   Genes: WP_034968867.1

Subsystem: Arginine and proline metabolism